MapMan bin: Photosynthesis > photophosphorylation > photosystem II > LHC-II complex > component LHCb4
Species: Brassica napus
Database: MapMan bin assignment (PLAZA 5.0)
Identifier: 1.1.1.1.2
Parent bin: Photosynthesis > photophosphorylation > photosystem II > LHC-II complex

Genes assigned to this bin (6):
A05p06370, A05p39910, C02p00130, C04p07330, C04p67790, C05p58950
